# Photosynthesis > photophosphorylation > photosystem II > photosynthetic acclimation > regulatory phosphorylation > protein kinase (STN7)

Organism: Avicennia marina
Source: MapMan bin assignment (PLAZA 5.0)

Genes assigned to this bin (1):
- MSTRG.7687

Identifier: 1.1.1.5.1.1
Parent bin: Photosynthesis > photophosphorylation > photosystem II > photosynthetic acclimation > regulatory phosphorylation
